Organism: Promethearchaeum syntrophicum. Proteins placed by automatic annotation (unreviewed entries).

Sub-pathway: L-tryptophan from chorismate
Step 5 of 5: tryptophan synthase (EC 4.2.1.20). Genes: DSAG12_03046 (A0A5B9DDM0)
  (1S,2R)-1-C-(indol-3-yl)glycerol 3-phosphate + L-serine = D-glyceraldehyde 3-phosphate + L-tryptophan + H2O [RHEA:10532]

Pathway: L-tryptophan biosynthesis (amino-acid biosynthesis) in Promethearchaeum syntrophicum.
